One subsystem of EMBL GEMs Cellvibrio japonicus Ueda107, a genome-scale metabolic model of Cellvibrio japonicus Ueda107: 69 reactions and 51 genes.
The model file names no subsystems; reactions are grouped by the subsystem or pathway that their identifiers have in BiGG, VMH, KEGG or MetaCyc, so a group may be only a fragment of its pathway.

1. Adenosine deaminase, EC 3.5.4.4
   Adenosine + H+ + H2O => Inosine + Ammonium  (cytosol)
   Genes: WP_012486243.1 or WP_012486258.1

2. Purine-nucleoside phosphorylase (Inosine), EC 2.4.2.15
   Inosine + Phosphate <=> Hypoxanthine + Alpha-D-Ribose 1-phosphate  (cytosol)

3. Hypoxanthine dehydrogenase, EC 1.17.1.4
   H2O + Hypoxanthine + NAD+ => H+ + NADH + Xanthine  (cytosol)
   Genes: WP_012486226.1 and WP_012486227.1

4. Xanthine dehydrogenase, EC 1.17.1.4
   H2O + NAD+ + Xanthine => H+ + NADH + Urate  (cytosol)
   Genes: WP_012486226.1 and WP_012486227.1

5. Hypoxanthine phosphoribosyltransferase (Hypoxanthine), EC 2.4.2.8
   Hypoxanthine + 5-Phospho-alpha-D-ribose 1-diphosphate => IMP + Diphosphate  (cytosol)
   Genes: WP_012489352.1

6. Purine-nucleoside phosphorylase (Deoxyinosine), EC 2.4.2.4
   Deoxyinosine + Phosphate <=> 2-Deoxy-D-ribose 1-phosphate + Hypoxanthine  (cytosol)

7. Purine-nucleoside phosphorylase (Deoxyadenosine), EC 2.4.2.1
   Deoxyadenosine + Phosphate <=> 2-Deoxy-D-ribose 1-phosphate + Adenine  (cytosol)

8. Adenylate kinase, EC 2.7.4.3
   AMP + ATP <=> 2 ADP  (cytosol)
   Genes: WP_012487691.1

9. Adentylate kinase (GTP), EC 2.7.4.4
   AMP + GTP <=> ADP + GDP  (cytosol)
   Genes: WP_012487691.1

10. Adenylate cyclase, EC 4.6.1.1
   ATP => CAMP + Diphosphate  (cytosol)
   Genes: WP_012485865.1 or WP_012485937.1 or WP_012487181.1

11. 3',5'-cyclic-nucleotide phosphodiesterase, EC 3.1.4.53
   CAMP + H2O => AMP + H+  (cytosol)
   Genes: WP_012486836.1 or WP_012488489.1 or WP_012488663.1 or WP_012489227.1 or WP_012489286.1

12. Adenosine kinase, EC 2.7.1.74
   Adenosine + ATP => ADP + AMP + H+  (cytosol)
   Genes: WP_012486333.1 or WP_012487691.1

13. Ap4A synthetase, EC 2.7.7
   2 ATP + H+ => P1,P4-Bis(5'-adenosyl) tetraphosphate + Diphosphate  (cytosol)
   Genes: WP_012488075.1

14. Ap4A hydrolase, EC 3.6.1.41
   P1,P4-Bis(5'-adenosyl) tetraphosphate + H2O => 2 ADP + 2 H+  (cytosol)
   Genes: WP_012486524.1

15. ATP amine hydrolysis (spontaneous), EC 3.5.4.18
   ATP + H+ + H2O => ITP + Ammonium  (cytosol)
   Genes: none (spontaneous)

16. Adentylate kinase (ITP)
   AMP + ITP <=> ADP + IDP  (cytosol)
   Genes: WP_012487691.1

17. Nucleoside-triphosphatase (ITP), EC 3.6.1.5
   H2O + ITP => H+ + IDP + Phosphate  (cytosol)
   Genes: WP_041551590.1

18. Nucleoside triphosphate pyrophosphorylase (itp), EC 3.6.1.8
   H2O + ITP => H+ + IMP + Diphosphate  (cytosol)
   Genes: WP_012485805.1 or WP_041551506.1

19. Cytidylate kinase (CMP), EC 2.7.4.25
   ATP + CMP <=> ADP + CDP  (cytosol)
   Genes: WP_012487720.1

20. Nucleoside-diphosphate kinase (ATP:CDP), EC 2.7.4.6
   ATP + CDP <=> ADP + CTP  (cytosol)
   Genes: WP_012487107.1 or WP_012487691.1

21. Nucleoside-triphosphatase (CTP), EC 3.6.1.5
   CTP + H2O => CDP + H+ + Phosphate  (cytosol)
   Genes: WP_041551590.1

22. Ribonucleoside-diphosphate reductase (CDP), EC 1.17.4.1
   CDP + Reduced thioredoxin => DCDP + H2O + Oxidized thioredoxin  (cytosol)
   Genes: WP_012486042.1 or (WP_012487192.1 and WP_012487193.1)

23. Cytidylate kinase (dCMP), EC 2.7.4.25
   ATP + DCMP <=> ADP + DCDP  (cytosol)
   Genes: WP_012487720.1

24. Nucleoside-diphosphate kinase (ATP:dCDP), EC 2.7.4.6
   ATP + DCDP <=> ADP + DCTP  (cytosol)
   Genes: WP_012487107.1 or WP_012487691.1

25. DCTP deaminase, EC 3.5.4.13
   DCTP + H+ + H2O => DUTP + Ammonium  (cytosol)
   Genes: WP_012487249.1

26. Nucleoside-diphosphate kinase (ATP:dUDP), EC 2.7.4.6
   ATP + DUDP <=> ADP + DUTP  (cytosol)
   Genes: WP_012487107.1 or WP_012487691.1

27. Nucleoside triphosphate pyrophosphorylase (dctp), EC 3.6.1.65
   DCTP + H2O => DCMP + H+ + Diphosphate  (cytosol)
   Genes: WP_041551506.1

28. Nucleoside triphosphate pyrophosphorylase (ctp), EC 3.6.1.8
   CTP + H2O => CMP + H+ + Diphosphate  (cytosol)
   Genes: WP_041551506.1

29. Ribonucleoside triphosphate reductase  CTP, EC 1.17.4.2
   CTP + Reduced thioredoxin => DCTP + H2O + Oxidized thioredoxin  (cytosol)
   Genes: WP_012488843.1

30. Deoxyadenosine deaminase, EC 3.5.4.4
   Deoxyadenosine + H+ + H2O => Deoxyinosine + Ammonium  (cytosol)
   Genes: WP_012486243.1 or WP_012486258.1

31. Diguanylate cyclase
   2 GTP => 2 Diphosphate + Cyclic diguanosine monophosphate  (cytosol)
   Genes: WP_012486902.1 or WP_012487219.1 or WP_012487281.1 or WP_012487419.1 or WP_012487420.1 or WP_012487593.1 or WP_012487668.1 or WP_012488057.1 or WP_012488510.1 or WP_012488930.1 or WP_041551544.1 or WP_041551701.1 or WP_083766809.1 or WP_083766872.1

32. GTP amine hydrolysis (spontaneous)
   GTP + H+ + H2O => Ammonium + XTP  (cytosol)
   Genes: none (spontaneous)

33. Nucleoside triphosphate pyrophosphorylase (xtp), EC 3.6.1.66
   H2O + XTP => H+ + Diphosphate + Xanthosine 5'-phosphate  (cytosol)
   Genes: WP_012485805.1

34. Guanylate cyclase, EC 4.6.1.2
   GTP => 3',5'-Cyclic GMP + Diphosphate  (cytosol)
   Genes: WP_012485865.1 or WP_012487181.1

35. 3',5'-cyclic-nucleotide phosphodiesterase, EC 3.1.4.35
   3',5'-Cyclic GMP + H2O => GMP + H+  (cytosol)
   Genes: WP_012486836.1 or WP_012488489.1 or WP_012488663.1 or WP_012489286.1

36. Guanylate kinase (GMP:ATP), EC 2.7.4.8
   ATP + GMP <=> ADP + GDP  (cytosol)
   Genes: WP_041552655.1

37. Guanine deaminase, EC 3.5.4.3
   Guanine + H+ + H2O => Ammonium + Xanthine  (cytosol)
   Genes: WP_012486220.1 or WP_012486231.1

38. Guanine phosphoribosyltransferase, EC 2.4.2.8
   Guanine + 5-Phospho-alpha-D-ribose 1-diphosphate => GMP + Diphosphate  (cytosol)
   Genes: WP_012489352.1

39. Linear diguanylate phosphodiesterase
   H2O + 5-Phosphoguanylyl(3->5)guanosine => 2 GMP + H+  (cytosol)

40. Nucleoside-diphosphate kinase (ATP:GDP), EC 2.7.4.6
   ATP + GDP <=> ADP + GTP  (cytosol)
   Genes: WP_012487107.1 or WP_012487691.1

41. Nucleoside-diphosphate kinase (ATP:UDP), EC 2.7.4.6
   ATP + UDP <=> ADP + UTP  (cytosol)
   Genes: WP_012487107.1 or WP_012487691.1

42. Nucleoside triphosphate pyrophosphorylase (utp), EC 3.6.1.8
   H2O + UTP => H+ + Diphosphate + UMP  (cytosol)
   Genes: WP_041551506.1

43. UMP kinase, EC 2.7.4.4
   ATP + UMP <=> ADP + UDP  (cytosol)
   Genes: WP_012486762.1 or WP_012487720.1

44. Ribonucleoside triphosphate reductase  UTP, EC 1.17.4.2
   Reduced thioredoxin + UTP => DUTP + H2O + Oxidized thioredoxin  (cytosol)
   Genes: WP_012488843.1

45. Ribonucleoside-triphosphate reductase (UTP) (flavodoxin)
   UTP + Flavodoxin (reduced) - obsolete => DUTP + H2O + Flavodoxin (oxidized) - obsolete  (cytosol)

46. Nicotinate-nucleotide adenylyltransferase, EC 2.7.7.18
   ATP + H+ + Nicotinate D-ribonucleotide <=> Deamino-NAD+ + Diphosphate  (cytosol)
   Genes: WP_012486447.1

47. Nucleoside-triphosphatase (GTP), EC 3.6.5.6
   GTP + H2O => GDP + H+ + Phosphate  (cytosol)
   Genes: WP_041551590.1

48. Nucleoside triphosphate pyrophosphorylase (gtp), EC 3.6.1.8
   GTP + H2O => GMP + H+ + Diphosphate  (cytosol)
   Genes: WP_012488501.1 or WP_041551506.1

49. Nucleoside triphosphate pyrophosphorylase (atp), EC 3.6.1.8
   ATP + H2O => AMP + H+ + Diphosphate  (cytosol)
   Genes: WP_041551506.1

50. Ribonucleoside-diphosphate reductase (ADP), EC 1.17.4.1
   ADP + Reduced thioredoxin => DADP + H2O + Oxidized thioredoxin  (cytosol)
   Genes: WP_012486042.1 or (WP_012487192.1 and WP_012487193.1)

51. Deoxyadenylate kinase, EC 2.7.4.3
   ATP + DAMP <=> ADP + DADP  (cytosol)
   Genes: WP_012487691.1 or WP_041551025.1

52. Nucleoside-diphosphate kinase (ATP:dADP), EC 2.7.4.6
   ATP + DADP <=> ADP + DATP  (cytosol)
   Genes: WP_012487107.1 or WP_012487691.1

53. DATP amine hydrolysis (spontaneous)
   DATP + H+ + H2O => DITP + Ammonium  (cytosol)
   Genes: none (spontaneous)

54. Nucleoside triphosphate pyrophosphorylase (ditp), EC 3.6.1.66
   DITP + H2O => DIMP + H+ + Diphosphate  (cytosol)
   Genes: WP_012485805.1 or WP_041551506.1

55. 5'-nucleotidase (dIMP)
   DIMP + H2O => Deoxyinosine + Phosphate  (cytosol)

56. Nucleoside triphosphate pyrophosphorylase (datp), EC 3.6.1.19
   DATP + H2O => DAMP + H+ + Diphosphate  (cytosol)
   Genes: WP_041551506.1

57. Ribonucleoside-diphosphate reductase (GDP), EC 1.17.4.1
   GDP + Reduced thioredoxin => DGDP + H2O + Oxidized thioredoxin  (cytosol)
   Genes: WP_012486042.1 or (WP_012487192.1 and WP_012487193.1)

58. Deoxyguanylate kinase (dGMP:ATP), EC 2.7.4.8
   ATP + DGMP <=> ADP + DGDP  (cytosol)
   Genes: WP_041552655.1

59. Nucleoside-diphosphate kinase (ATP:dGDP), EC 2.7.4.6
   ATP + DGDP <=> ADP + DGTP  (cytosol)
   Genes: WP_012487107.1 or WP_012487691.1

60. Nucleoside triphosphate pyrophosphorylase (dgtp), EC 3.6.1.19
   DGTP + H2O => DGMP + H+ + Diphosphate  (cytosol)
   Genes: WP_012488501.1 or WP_041551506.1

61. Nucleoside triphosphate tripolyhydrolase, EC 3.1.5.1
   DGTP + H2O => Deoxyguanosine + Inorganic triphosphate  (cytosol)
   Genes: WP_041552052.1

62. Ribonucleoside-diphosphate reductase (UDP), EC 1.17.4.1
   Reduced thioredoxin + UDP => DUDP + H2O + Oxidized thioredoxin  (cytosol)
   Genes: WP_012486042.1 or (WP_012487192.1 and WP_012487193.1)

63. Uridylate kinase (dUMP), EC 2.7.4.9
   ATP + DUMP <=> ADP + DUDP  (cytosol)

64. Ribonucleoside triphosphate reductase  ATP, EC 1.17.4.2
   ATP + Reduced thioredoxin => DATP + H2O + Oxidized thioredoxin  (cytosol)
   Genes: WP_012488843.1

65. Ribonucleoside triphosphate reductase  GTP, EC 1.17.4.2
   GTP + Reduced thioredoxin => DGTP + H2O + Oxidized thioredoxin  (cytosol)
   Genes: WP_012488843.1

66. Thymidylate synthase, EC 2.1.1.45
   DUMP + 5,10-Methylenetetrahydrofolate => 7,8-Dihydrofolate + DTMP  (cytosol)
   Genes: WP_041550941.1

67. DTMP kinase, EC 2.7.4.9
   ATP + DTMP <=> ADP + DTDP  (cytosol)
   Genes: WP_041552208.1

68. Nucleoside-diphosphate kinase (ATP:dTDP), EC 2.7.4.6
   ATP + DTDP <=> ADP + DTTP  (cytosol)
   Genes: WP_012487107.1 or WP_012487691.1

69. Nucleoside triphosphate pyrophosphorylase (dttp), EC 3.6.1.19
   DTTP + H2O => DTMP + H+ + Diphosphate  (cytosol)
   Genes: WP_041551506.1

Genes: WP_012486243.1, WP_012486258.1, WP_012487691.1, WP_012485865.1, WP_012485937.1, WP_012487181.1, WP_012486333.1, WP_012486524.1, WP_012488075.1, WP_012487720.1, WP_041551025.1, WP_012487249.1, WP_041552655.1, WP_012486902.1, WP_012487219.1, WP_012487281.1, WP_012487419.1, WP_012487420.1, WP_012487593.1, WP_012487668.1, WP_012488057.1, WP_012488510.1, WP_012488930.1, WP_041551544.1, WP_041551701.1, WP_083766809.1, WP_083766872.1, WP_041552208.1, WP_012486220.1, WP_012486231.1, WP_012489352.1, WP_012486226.1, WP_012486227.1, WP_012487107.1, WP_012486447.1, WP_041551590.1, WP_012488501.1, WP_041551506.1, WP_012485805.1, WP_041552052.1, WP_012486836.1, WP_012488489.1, WP_012488663.1, WP_012489227.1, WP_012489286.1, WP_012486042.1, WP_012487192.1, WP_012487193.1, WP_012488843.1, WP_041550941.1, WP_012486762.1

Subsystem: Nucleotide Salvage Pathway